L-isoleucine biosynthesis in Thiopseudomonas alkaliphila

Class: Amino-acid biosynthesis. Proteins placed by automatic annotation (unreviewed entries).

Sub-pathway: 2-oxobutanoate from L-threonine
Step 1 of 1: threonine ammonia-lyase (EC 4.3.1.19). Genes: ilvA (AKN88_06035, A0A0K1XDR1)
  L-threonine = 2-oxobutanoate + NH4(+) [RHEA:22108]

Sub-pathway: L-isoleucine from 2-oxobutanoate
Step 1 of 4: acetolactate synthase (EC 2.2.1.6). Genes: AKN88_09430 (A0A0K1XFG8), ilvH (AKN88_09435, A0A0K1XFM4)
  2 pyruvate + H(+) = (2S)-2-acetolactate + CO2 [RHEA:25249]
Step 2 of 4: ketol-acid reductoisomerase (NADP(+)) (EC 1.1.1.86); ketol-acid reductoisomerase [NAD(P)(+)] (EC 1.1.1.383). Genes: ilvC (AKN88_09440, A0A0K1XG33)
  (2R)-2,3-dihydroxy-3-methylbutanoate + NADP(+) = (2S)-2-acetolactate + NADPH + H(+) [RHEA:22068]
  (2R,3R)-2,3-dihydroxy-3-methylpentanoate + NADP(+) = (S)-2-ethyl-2-hydroxy-3-oxobutanoate + NADPH + H(+) [RHEA:13493]
Step 3 of 4: dihydroxy-acid dehydratase (EC 4.2.1.9). Genes: ilvD (AKN88_06210, A0A0K1XDW3)
  (2R)-2,3-dihydroxy-3-methylbutanoate = 3-methyl-2-oxobutanoate + H2O [RHEA:24809]
  (2R,3R)-2,3-dihydroxy-3-methylpentanoate = (S)-3-methyl-2-oxopentanoate + H2O [RHEA:27694]
